Purine nucleoside salvage in Candidatus Protofrankia californiensis

Class: Purine metabolism. Proteins placed by automatic annotation (unreviewed entries).

Member: purine-nucleoside phosphorylase (EC 2.4.2.1). Genes: punA (FDG2_1513, A0A1C3NVR8)
  a purine 2'-deoxy-D-ribonucleoside + phosphate = a purine nucleobase + 2-deoxy-alpha-D-ribose 1-phosphate [RHEA:36431]
